Protein biosynthesis > aminoacyl-tRNA synthetase activities > lysine-tRNA ligase
Solanum tuberosum, MapMan bin assignment (PLAZA 5.0)

Identifier: 17.2.13
Parent bin: Protein biosynthesis > aminoacyl-tRNA synthetase activities

Genes assigned to this bin (3):
- LOC102581756 (lysine--tRNA ligase)
- LOC102590674 (lysine--tRNA ligase, chloroplastic/mitochondrial)
- LOC102596211 (lysine--tRNA ligase)
